MapMan bin: Photosynthesis > calvin cycle > ribose 5-phosphate isomerase
Species: Olea europaea
Database: MapMan bin assignment (PLAZA 5.0)
Identifier: 1.2.9
Parent bin: Photosynthesis > calvin cycle

Genes assigned to this bin (2):
- Oeu002659.5
- Oeu027463.2
